# ABC transporters - Caldicellulosiruptor hydrothermalis
KEGG pathway chd02010
Organism: Caldicellulosiruptor hydrothermalis (Prokaryotes > Bacteria > other Bacillota > Caldicellulosiruptor)
Derived from the reference map by orthology, which does not show that the pathway is active here.
Class: Environmental Information Processing > Membrane transport

Interactions and regulation (reference wiring, genes placed by orthology)
Orthophosphate is linked to the complex of Calhy_2419 [pstB] + Calhy_1571 [pstA] + Calhy_1572 [pstC] + Calhy_1573 [pstS]/Calhy_2610 [pstS] (relation type not given).
Tungstate is linked to the complex of Calhy_1859 [tupC] + Calhy_1860 [tupB] + Calhy_1861 [tupA] (relation type not given).
Alkanesulfonate is linked to the complex of Calhy_1550 [ssuB] + Calhy_1549 [ssuC] + Calhy_1551 [ssuA] (relation type not given).
Sodium cation is linked to the complex of Calhy_0118 [natA] + Calhy_0117 [natB] (relation type not given).
Molybdate is linked to the complex of Calhy_2134 [modB] + Calhy_2135 [modA] (relation type not given).
Maltose/Maltodextrin is linked to Calhy_0943 [msmX] (relation type not given).
Galactose oligosaccharide/Cyclomaltodextrin/Maltodextrin is linked to the complex of Calhy_0943 [msmX] + Calhy_0267 [ganQ] + Calhy_0266 [ganP] + Calhy_0270 [cycB] (relation type not given).
L-Valine/L-Leucine/L-Isoleucine is linked to the complex of Calhy_1345 [livF] + Calhy_1344 [livG] + Calhy_1343 [livM] + Calhy_1342 [livH] + Calhy_1341 [livK]/Calhy_2132 [livK] (relation type not given).
Bacitracin is linked to the complex of Calhy_2514 [braD] + Calhy_2515 [braE] (relation type not given).
Melibiose/Raffinose/Isomaltotriose is linked to the complex of Calhy_0943 [msmX] + Calhy_0066 [msmG] group (Calhy_0066 [msmG], Calhy_0080 [msmG], Calhy_0093 [msmG], Calhy_2040 [msmG], Calhy_2198 [msmG], Calhy_2385 [msmG]) + Calhy_0065 [msmF] group (Calhy_0065 [msmF], Calhy_0079 [msmF], Calhy_0092 [msmF], Calhy_2041 [msmF], Calhy_2199 [msmF], Calhy_2386 [msmF]) + Calhy_0064 [msmE] group (Calhy_0064 [msmE], Calhy_0078 [msmE], Calhy_0091 [msmE], Calhy_2042 [msmE], Calhy_2060 [msmE], Calhy_2200 [msmE], Calhy_2387 [msmE]) (relation type not given).
Mannitol/D-Sorbitol is linked to Calhy_0943 [msmX] (relation type not given).
D-Methionine is linked to the complex of Calhy_1567 [metN] + Calhy_1566 [metI] + Calhy_1564 [metQ] (relation type not given).
Sucrose/Maltose/alpha,alpha-Trehalose is linked to Calhy_0943 [msmX] (relation type not given).
Pectate/D-Galacturonate is linked to the complex of Calhy_0142 [togN] + Calhy_0141 [togM] + Calhy_0140 [togB] (relation type not given).
Aldotetraouronic acid is linked to the complex of Calhy_0056 [lplC] group (Calhy_0056 [lplC], Calhy_0098 [lplC], Calhy_0168 [lplC], Calhy_0194 [lplC], Calhy_0283 [lplC], Calhy_0669 [lplC], Calhy_0726 [lplC], Calhy_1628 [lplC], Calhy_1834 [lplC], Calhy_2049 [lplC], Calhy_2062 [lplC]) + Calhy_0055 [lplB] group (Calhy_0055 [lplB], Calhy_0097 [lplB], Calhy_0167 [lplB], Calhy_0195 [lplB], Calhy_0282 [lplB], Calhy_0668 [lplB], Calhy_0725 [lplB], Calhy_1626 [lplB], Calhy_1835 [lplB], Calhy_2050 [lplB], Calhy_2063 [lplB]) + Calhy_0057 [lplA] group (Calhy_0057 [lplA], Calhy_0096 [lplA], Calhy_0138 [lplA], Calhy_0165 [lplA], Calhy_0196 [lplA], Calhy_0281 [lplA], Calhy_0670 [lplA], Calhy_0724 [lplA], Calhy_0727 [lplA], Calhy_1627 [lplA], Calhy_1836 [lplA], Calhy_1838 [lplA], Calhy_2048 [lplA], Calhy_2061 [lplA]) (relation type not given).
Oligopeptide is linked to the complex of Calhy_0870 [oppF] + Calhy_0868 [oppC] + Calhy_0867 [oppB] + Calhy_0871 [oppA] (relation type not given).
alpha,alpha-Trehalose/Maltose is linked to the complex of Calhy_0447 [thuG] + Calhy_0446 [thuF] + Calhy_0445 [thuE] (relation type not given).
Cellobiose is linked to Calhy_0943 [msmX] (relation type not given).
alpha-1,5-L-Arabinobiose/alpha-1,5-L-Arabinotriose/alpha-1,5-L-Arabinotetraose is linked to Calhy_0943 [msmX] (relation type not given).
Chitobiose is linked to Calhy_0943 [msmX] (relation type not given).
D-Glucose/D-Mannose is linked to Calhy_0943 [msmX] (relation type not given).
Adenosine/Inosine/Uridine is linked to the complex of Calhy_0963 [bmpA] + Calhy_0967 [nupC] + Calhy_0965 [nupA] + Calhy_0966 [nupB] (relation type not given).
Zinc cation is linked to the complex of Calhy_0567 [znuC] + Calhy_0566 [znuB] + Calhy_0568 [znuA] (relation type not given).
Methyl beta-D-galactoside is linked to the complex of Calhy_0115 [mglA] + Calhy_0116 [mglC] + Calhy_0114 [mglB] (relation type not given).
D-Xylose is linked to the complex of Calhy_0107 [xylG] + Calhy_0108 [xylH] + Calhy_0102 [xylF]/Calhy_0106 [xylF]/Calhy_0110 [xylF] (relation type not given).
AI-2/D-Ribose/D-Xylose is linked to the complex of Calhy_0484 [rbsA] group (Calhy_0484 [rbsA], Calhy_0486 [rbsA], Calhy_0678 [rbsA], Calhy_2347 [rbsA]) + Calhy_0487 [rbsC] group (Calhy_0487 [rbsC], Calhy_0679 [rbsC], Calhy_2344 [rbsC], Calhy_2346 [rbsC]) + Calhy_0488 [rbsB]/Calhy_0681 [rbsB]/Calhy_2345 [rbsB] (relation type not given).
Cobalt ion is linked to the complex of Calhy_1825 [cbiQ] + Calhy_1827 [cbiM] + Calhy_1824 [cbiO] + Calhy_1826 [cbiN] (relation type not given).
Nickel is linked to the complex of Calhy_1825 [cbiQ] + Calhy_1827 [cbiM] + Calhy_1824 [cbiO] (relation type not given).
Biotin is linked to Calhy_0297 [bioY]/Calhy_2581 [bioY] (relation type not given).
D-Rhamnose is linked to the complex of Calhy_0662 [rhaT] + Calhy_0664 [rhaQ] + Calhy_0663 [rhaP] + Calhy_0665 [rhaS] (relation type not given).
Biotin is linked to the complex of Calhy_1065 [ecfT] + Calhy_1063 [ecfA1] + Calhy_0297 [bioY]/Calhy_2581 [bioY] + Calhy_1064 [ecfA2] (relation type not given).
sn-Glycerol 3-phosphate is linked to the complex of Calhy_1950 [ugpE] + Calhy_1951 [ugpA] + Calhy_1948 [ugpB] (relation type not given).

Genes
Calhy_1861: extracellular solute-binding protein family 1 [K05772]
Calhy_1860: binding-protein-dependent transport systems inner membrane component [K05773]
Calhy_1859: ABC transporter related protein [K06857; EC 7.3.2.6]
Calhy_1551: aliphatic sulfonates family ABC transporter, periplasmic ligand-binding protein [K15553]
Calhy_1549: binding-protein-dependent transport systems inner membrane component [K15554]
Calhy_1550: ABC transporter related protein [K15555; EC 7.6.2.14]
Calhy_2135: molybdenum ABC transporter, periplasmic molybdate-binding protein [K02020]
Calhy_2134: binding-protein-dependent transport systems inner membrane component [K02018]
Calhy_0943: ABC transporter related protein [K10112; EC 7.5.2.-]
Calhy_0270: extracellular solute-binding protein family 1 [K15770]
Calhy_0266: binding-protein-dependent transport systems inner membrane component [K15771]
Calhy_0267: binding-protein-dependent transport systems inner membrane component [K15772]
Calhy_0064: extracellular solute-binding protein family 1 [K10117]
Calhy_0078: extracellular solute-binding protein family 1 [K10117]
Calhy_0091: extracellular solute-binding protein family 1 [K10117]
Calhy_2042: extracellular solute-binding protein family 1 [K10117]
Calhy_2060: extracellular solute-binding protein family 1 [K10117]
Calhy_2200: extracellular solute-binding protein family 1 [K10117]
Calhy_2387: extracellular solute-binding protein family 1 [K10117]
Calhy_0065: binding-protein-dependent transport systems inner membrane component [K10118]
Calhy_0079: binding-protein-dependent transport systems inner membrane component [K10118]
Calhy_0092: binding-protein-dependent transport systems inner membrane component [K10118]
Calhy_2041: binding-protein-dependent transport systems inner membrane component [K10118]
Calhy_2199: binding-protein-dependent transport systems inner membrane component [K10118]
Calhy_2386: binding-protein-dependent transport systems inner membrane component [K10118]
Calhy_0066: binding-protein-dependent transport systems inner membrane component [K10119]
Calhy_0080: binding-protein-dependent transport systems inner membrane component [K10119]
Calhy_0093: binding-protein-dependent transport systems inner membrane component [K10119]
Calhy_2040: binding-protein-dependent transport systems inner membrane component [K10119]
Calhy_2198: binding-protein-dependent transport systems inner membrane component [K10119]
Calhy_2385: binding-protein-dependent transport systems inner membrane component [K10119]
Calhy_0140: extracellular solute-binding protein family 1 [K10192]
Calhy_0141: binding-protein-dependent transport systems inner membrane component [K10193]
Calhy_0142: binding-protein-dependent transport systems inner membrane component [K10194]
Calhy_0057: extracellular solute-binding protein family 1 [K17318]
Calhy_0096: extracellular solute-binding protein family 1 [K17318]
Calhy_0138: extracellular solute-binding protein family 1 [K17318]
Calhy_0165: extracellular solute-binding protein family 1 [K17318]
Calhy_0196: extracellular solute-binding protein family 1 [K17318]
Calhy_0281: extracellular solute-binding protein family 1 [K17318]
Calhy_0670: extracellular solute-binding protein family 1 [K17318]
Calhy_0724: extracellular solute-binding protein family 1 [K17318]
Calhy_0727: ABC-type sugar transport system periplasmic component-like protein [K17318]
Calhy_1627: extracellular solute-binding protein family 1 [K17318]
Calhy_1836: extracellular solute-binding protein family 1 [K17318]
Calhy_1838: extracellular solute-binding protein family 1 [K17318]
Calhy_2048: extracellular solute-binding protein family 1 [K17318]
Calhy_2061: extracellular solute-binding protein family 1 [K17318]
Calhy_0055: binding-protein-dependent transport systems inner membrane component [K17319]
Calhy_0097: binding-protein-dependent transport systems inner membrane component [K17319]
Calhy_0167: binding-protein-dependent transport systems inner membrane component [K17319]
Calhy_0195: binding-protein-dependent transport systems inner membrane component [K17319]
Calhy_0282: binding-protein-dependent transport systems inner membrane component [K17319]
Calhy_0668: binding-protein-dependent transport systems inner membrane component [K17319]
Calhy_0725: binding-protein-dependent transport systems inner membrane component [K17319]
Calhy_1626: binding-protein-dependent transport systems inner membrane component [K17319]
Calhy_1835: binding-protein-dependent transport systems inner membrane component [K17319]
Calhy_2050: binding-protein-dependent transport systems inner membrane component [K17319]
Calhy_2063: binding-protein-dependent transport systems inner membrane component [K17319]
Calhy_0056: binding-protein-dependent transport systems inner membrane component [K17320]
Calhy_0098: binding-protein-dependent transport systems inner membrane component [K17320]
Calhy_0168: binding-protein-dependent transport systems inner membrane component [K17320]
Calhy_0194: binding-protein-dependent transport systems inner membrane component [K17320]
Calhy_0283: binding-protein-dependent transport systems inner membrane component [K17320]
Calhy_0669: binding-protein-dependent transport systems inner membrane component [K17320]
Calhy_0726: binding-protein-dependent transport systems inner membrane component [K17320]
Calhy_1628: binding-protein-dependent transport systems inner membrane component [K17320]
Calhy_1834: binding-protein-dependent transport systems inner membrane component [K17320]
Calhy_2049: binding-protein-dependent transport systems inner membrane component [K17320]
Calhy_2062: binding-protein-dependent transport systems inner membrane component [K17320]
Calhy_0445: extracellular solute-binding protein family 1 [K10236]
Calhy_0446: binding-protein-dependent transport systems inner membrane component [K10237]
Calhy_0447: binding-protein-dependent transport systems inner membrane component [K10238]
Calhy_0963: basic membrane lipoprotein [K07335]
Calhy_0966: inner-membrane translocator [K23535]
Calhy_0967: inner-membrane translocator [K23536]
Calhy_0965: ABC transporter related protein [K23537]
Calhy_0488: periplasmic binding protein/LacI transcriptional regulator [K10439]
Calhy_0681: periplasmic binding protein/LacI transcriptional regulator [K10439]
Calhy_2345: ABC-type sugar transport system periplasmic component-like protein [K10439]
Calhy_0487: inner-membrane translocator [K10440]
Calhy_0679: inner-membrane translocator [K10440]
Calhy_2344: inner-membrane translocator [K10440]
Calhy_2346: inner-membrane translocator [K10440]
Calhy_0484: ABC transporter related protein [K10441; EC 7.5.2.7]
Calhy_0486: ABC transporter related protein [K10441; EC 7.5.2.7]
Calhy_0678: ABC transporter related protein [K10441; EC 7.5.2.7]
Calhy_2347: ABC transporter related protein [K10441; EC 7.5.2.7]
Calhy_0114: D-galactose ABC transporter substrate binding protein precursor [K10540]
Calhy_0116: inner-membrane translocator [K10541]
Calhy_0115: ABC transporter related protein [K10542; EC 7.5.2.11]
Calhy_0102: monosaccharide-transporting ATPase [K10543]
Calhy_0106: D-xylose ABC transporter, periplasmic substrate-binding protein [K10543]
Calhy_0110: monosaccharide-transporting ATPase [K10543]
Calhy_0108: inner-membrane translocator [K10544]
Calhy_0107: ABC transporter related protein [K10545; EC 7.5.2.10]
Calhy_0665: rhamnose ABC transporter, periplasmic rhamnose-binding protein [K10559]
Calhy_0663: inner-membrane translocator [K10560]
Calhy_0664: inner-membrane translocator [K10561]
Calhy_0662: ABC transporter related protein [K10562; EC 7.5.2.-]
Calhy_1948: extracellular solute-binding protein family 1 [K05813]
Calhy_1951: binding-protein-dependent transport systems inner membrane component [K05814]
Calhy_1950: binding-protein-dependent transport systems inner membrane component [K05815]
Calhy_1573: phosphate binding protein [K02040]
Calhy_2610: phosphate binding protein [K02040]
Calhy_1572: phosphate ABC transporter, inner membrane subunit PstC [K02037]
Calhy_1571: phosphate ABC transporter, inner membrane subunit PstA [K02038]
Calhy_2419: phosphate ABC transporter, ATPase subunit [K02036; EC 7.3.2.1]
Calhy_1341: Extracellular ligand-binding receptor [K01999]
Calhy_2132: Extracellular ligand-binding receptor [K01999]
Calhy_1342: inner-membrane translocator [K01997]
Calhy_1343: inner-membrane translocator [K01998]
Calhy_1344: ABC transporter related protein [K01995]
Calhy_1345: ABC transporter related protein [K01996]
Calhy_1564: NLPA lipoprotein [K02073]
Calhy_1566: binding-protein-dependent transport systems inner membrane component [K02072]
Calhy_1567: ABC transporter related protein [K02071]
Calhy_0871: extracellular solute-binding protein family 5 [K15580]
Calhy_0867: binding-protein-dependent transport systems inner membrane component [K15581]
Calhy_0868: binding-protein-dependent transport systems inner membrane component [K15582]
Calhy_0870: oligopeptide/dipeptide ABC transporter, ATPase subunit [K10823]
Calhy_0568: periplasmic solute binding protein [K09815]
Calhy_0566: ABC-3 protein [K09816]
Calhy_0567: ABC transporter related protein [K09817; EC 7.2.2.20]
Calhy_1826: conserved hypothetical protein [K02009]
Calhy_1827: cobalamin (vitamin B12) biosynthesis CbiM protein [K02007]
Calhy_1825: cobalt transport protein [K02008]
Calhy_1824: ABC transporter related protein [K02006]
Calhy_0297: BioY protein [K03523]
Calhy_2581: BioY protein [K03523]
Calhy_1065: cobalt transport protein [K16785]
Calhy_1063: ABC transporter related protein [K16786; EC 7.-.-.-]
Calhy_1064: ABC transporter related protein [K16787; EC 7.-.-.-]
Calhy_0117: ABC-2 type transporter [K09696]
Calhy_0118: ABC transporter related protein [K09697; EC 7.2.2.4]
Calhy_2515: protein of unknown function DUF214 [K19084]
Calhy_2514: ABC transporter related protein [K19083]
Calhy_0946: protein of unknown function DUF214 [K09811]
Calhy_0945: cell division ATP-binding protein FtsE [K09812]
Calhy_0526: conserved hypothetical protein [K16919]
Calhy_0527: ABC transporter related protein [K16921]
Calhy_1212: ABC transporter related protein [K18889]
Calhy_1211: ABC transporter related protein [K18890]
Calhy_2425: ABC transporter related protein [K18887]
Calhy_2504: ABC transporter related protein [K18887]
Calhy_2424: ABC transporter related protein [K18888]
Calhy_2503: ABC transporter related protein [K18888]
